A KEGG organism pathway
Organism: Symphalangus syndactylus (siamang) (Eukaryotes > Animals > Mammals > Primates) (part 2 of 2)
Projected from a reference pathway through KEGG orthologs, so not all of it need apply to this organism.

Genes
EIF2S1 (129488850): (RefSeq) eukaryotic translation initiation factor 2 subunit 1 [K03237]
CAPN2 (129458153): calpain-2 [K03853; EC 3.4.22.53]
ND1 (9072789): NADH-ubiquinone oxidoreductase chain 1 [K03878; EC 7.1.1.2]
ND2 (9072795): NADH-ubiquinone oxidoreductase chain 2 [K03879; EC 7.1.1.2]
ND3 (9072794): NADH-ubiquinone oxidoreductase chain 3 [K03880; EC 7.1.1.2]
ND4 (9072799): NADH-ubiquinone oxidoreductase chain 4 [K03881; EC 7.1.1.2]
ND4L (9072797): NADH-ubiquinone oxidoreductase chain 4L [K03882; EC 7.1.1.2]
ND5 (9072798): NADH-ubiquinone oxidoreductase chain 5 [K03883; EC 7.1.1.2]
ND6 (9072800): NADH-ubiquinone oxidoreductase chain 6 [K03884; EC 7.1.1.2]
NDUFS1 (129488325): NADH dehydrogenase (ubiquinone) Fe-S protein 1 [K03934; EC 7.1.1.2]
NDUFS2 (134734461): NADH dehydrogenase (ubiquinone) Fe-S protein 2 [K03935; EC 7.1.1.2]
NDUFS3 (129484144): NADH dehydrogenase (ubiquinone) Fe-S protein 3 [K03936; EC 7.1.1.2]
NDUFS4 (129467291): NADH dehydrogenase (ubiquinone) Fe-S protein 4 [K03937]
NDUFS5 (129469058): NADH dehydrogenase (ubiquinone) Fe-S protein 5 [K03938]
NDUFS6 (129464509): NADH dehydrogenase (ubiquinone) Fe-S protein 6 [K03939]
NDUFS7 (129465763): NADH dehydrogenase (ubiquinone) Fe-S protein 7 [K03940; EC 7.1.1.2]
NDUFS8 (129478714): NADH dehydrogenase (ubiquinone) Fe-S protein 8 [K03941; EC 7.1.1.2]
NDUFV1 (129478606): NADH dehydrogenase (ubiquinone) flavoprotein 1 [K03942; EC 7.1.1.2]
NDUFV2 (129460486): NADH dehydrogenase (ubiquinone) flavoprotein 2 [K03943; EC 7.1.1.2]
NDUFV3 (129483035): NADH dehydrogenase (ubiquinone) flavoprotein 3 [K03944]
NDUFA1 (129475567): NADH dehydrogenase (ubiquinone) 1 alpha subcomplex subunit 1 [K03945]
129475584: NADH dehydrogenase (ubiquinone) 1 alpha subcomplex subunit 2 [K03946]
NDUFA2 (129486290): NADH dehydrogenase (ubiquinone) 1 alpha subcomplex subunit 2 [K03946]
NDUFA3 (129460755): NADH dehydrogenase (ubiquinone) 1 alpha subcomplex subunit 3 [K03947]
129492593: NADH dehydrogenase (ubiquinone) 1 alpha subcomplex subunit 3 [K03947]
COXFA4L2 (129466041): NADH dehydrogenase (ubiquinone) 1 alpha subcomplex subunit 4 [K03948]
129478480: NADH dehydrogenase (ubiquinone) 1 alpha subcomplex subunit 4 [K03948]
COXFA4 (129479456): NADH dehydrogenase (ubiquinone) 1 alpha subcomplex subunit 4 [K03948]
129490163: NADH dehydrogenase (ubiquinone) 1 alpha subcomplex subunit 4 [K03948]
134734643: NADH dehydrogenase (ubiquinone) 1 alpha subcomplex subunit 4 [K03948]
134734817: NADH dehydrogenase (ubiquinone) 1 alpha subcomplex subunit 4 [K03948]
129457809: NADH dehydrogenase (ubiquinone) 1 alpha subcomplex subunit 5 [K03949]
129462140: NADH dehydrogenase (ubiquinone) 1 alpha subcomplex subunit 5 [K03949]
129471400: NADH dehydrogenase (ubiquinone) 1 alpha subcomplex subunit 5 [K03949]
NDUFA5 (129484955): NADH dehydrogenase (ubiquinone) 1 alpha subcomplex subunit 5 [K03949]
129490354: NADH dehydrogenase (ubiquinone) 1 alpha subcomplex subunit 5 [K03949]
NDUFA6 (129468062): NADH dehydrogenase (ubiquinone) 1 alpha subcomplex subunit 6 [K03950]
NDUFA7 (129460018): NADH dehydrogenase (ubiquinone) 1 alpha subcomplex subunit 7 [K03951]
NDUFA8 (129478934): NADH dehydrogenase (ubiquinone) 1 alpha subcomplex subunit 8 [K03952]
NDUFA9 (129483509): NADH dehydrogenase (ubiquinone) 1 alpha subcomplex subunit 9 [K03953]
NDUFA10 (129488657): NADH dehydrogenase (ubiquinone) 1 alpha subcomplex subunit 10 [K03954]
NDUFAB1 (129457522): NADH dehydrogenase (ubiquinone) 1 alpha/beta subcomplex 1, acyl-carrier protein [K03955]
NDUFA11 (129466463): NADH dehydrogenase (ubiquinone) 1 alpha subcomplex subunit 11 [K03956]
129482644: NADH dehydrogenase (ubiquinone) 1 beta subcomplex subunit 1 [K03957]
NDUFB1 (129487524): NADH dehydrogenase (ubiquinone) 1 beta subcomplex subunit 1 [K03957]
NDUFB2 (129485089): NADH dehydrogenase (ubiquinone) 1 beta subcomplex subunit 2 [K03958]
129487454: NADH dehydrogenase (ubiquinone) 1 beta subcomplex subunit 3 [K03959]
NDUFB3 (129488265): NADH dehydrogenase (ubiquinone) 1 beta subcomplex subunit 3 [K03959]
NDUFB4 (129470996): NADH dehydrogenase (ubiquinone) 1 beta subcomplex subunit 4 [K03960]
129475229: NADH dehydrogenase (ubiquinone) 1 beta subcomplex subunit 4 [K03960]
129481075: NADH dehydrogenase (ubiquinone) 1 beta subcomplex subunit 4 [K03960]
134735490: NADH dehydrogenase (ubiquinone) 1 beta subcomplex subunit 4 [K03960]
129476342: NADH dehydrogenase (ubiquinone) 1 beta subcomplex subunit 5 [K03961]
NDUFB5 (134733124): NADH dehydrogenase (ubiquinone) 1 beta subcomplex subunit 5 [K03961]
129470411: NADH dehydrogenase (ubiquinone) 1 beta subcomplex subunit 6 [K03962]
NDUFB6 (129490295): NADH dehydrogenase (ubiquinone) 1 beta subcomplex subunit 6 [K03962]
NDUFB7 (129459189): NADH dehydrogenase (ubiquinone) 1 beta subcomplex subunit 7 [K03963]
NDUFB8 (129467474): NADH dehydrogenase (ubiquinone) 1 beta subcomplex subunit 8 [K03964]
NDUFB9 (129486795): NADH dehydrogenase (ubiquinone) 1 beta subcomplex subunit 9 [K03965]
129459945: NADH dehydrogenase (ubiquinone) 1 beta subcomplex subunit 10 [K03966]
NDUFB10 (129462157): NADH dehydrogenase (ubiquinone) 1 beta subcomplex subunit 10 [K03966]
NDUFC1 (129481069): NADH dehydrogenase (ubiquinone) 1 subunit C1 [K03967]
NDUFC2 (129484669): NADH dehydrogenase (ubiquinone) 1 subunit C2 [K03968]
CHRM1 (129490282): muscarinic acetylcholine receptor M1 [K04129]
CHRM3 (129458012): muscarinic acetylcholine receptor M3 [K04131]
CHRM5 (129482574): muscarinic acetylcholine receptor M5 [K04133]
PPP3CB (129481018): serine/threonine-protein phosphatase 2B catalytic subunit [K04348; EC 3.1.3.16]
PPP3CC (129491385): serine/threonine-protein phosphatase 2B catalytic subunit [K04348; EC 3.1.3.16]
PPP3CA (129492063): serine/threonine-protein phosphatase 2B catalytic subunit [K04348; EC 3.1.3.16]
BRAF (129485081): B-Raf proto-oncogene serine/threonine-protein kinase [K04365; EC 2.7.11.1]
RAF1 (129471104): RAF proto-oncogene serine/threonine-protein kinase [K04366; EC 2.7.11.1]
MAP2K1 (129482364): mitogen-activated protein kinase kinase 1 [K04368; EC 2.7.12.2]
MAP2K2 (129466637): mitogen-activated protein kinase kinase 2 [K04369; EC 2.7.12.2]
MAPK1 (129467682): mitogen-activated protein kinase 1/3 [K04371; EC 2.7.11.24]
MAPK3 (129492526): mitogen-activated protein kinase 1/3 [K04371; EC 2.7.11.24]
ATF4 (129467650): cyclic AMP-dependent transcription factor ATF-4 [K04374]
129488401: cyclic AMP-dependent transcription factor ATF-4 [K04374]
MAPT (129470170): (RefSeq) microtubule-associated protein tau isoform X1 [K04380]
IL1A (129462036): interleukin 1 alpha [K04383]
AXIN2 (129470758): axin 2 [K04385]
CASP7 (129465957): caspase 7 [K04397; EC 3.4.22.60]
CASP8 (129488275): caspase 8 [K04398; EC 3.4.22.61]
CASP9 (129472509): caspase 9 [K04399; EC 3.4.22.62]
MAP3K5 (129473996): mitogen-activated protein kinase kinase kinase 5 [K04426; EC 2.7.11.25]
MAP2K7 (129459372): mitogen-activated protein kinase kinase 7 [K04431; EC 2.7.12.2]
MAPK8 (129480890): mitogen-activated protein kinase 8/9/10 (c-Jun N-terminal kinase) [K04440; EC 2.7.11.24]
MAPK9 (129485903): mitogen-activated protein kinase 8/9/10 (c-Jun N-terminal kinase) [K04440; EC 2.7.11.24]
MAPK10 (129492160): mitogen-activated protein kinase 8/9/10 (c-Jun N-terminal kinase) [K04440; EC 2.7.11.24]
DDIT3 (129466074): DNA damage-inducible transcript 3 [K04452]
AKT3 (129458783): RAC serine/threonine-protein kinase [K04456; EC 2.7.11.1]
AKT2 (129466472): RAC serine/threonine-protein kinase [K04456; EC 2.7.11.1]
AKT1 (129487386): RAC serine/threonine-protein kinase [K04456; EC 2.7.11.1]
CHUK (129467595): inhibitor of nuclear factor kappa-B kinase subunit alpha [K04467; EC 2.7.11.10]
PSEN1 (129487692): presenilin 1 [K04505; EC 3.4.23.-]
IL1B (129462037): interleukin 1 beta [K04519]
APP (129482862): amyloid beta A4 protein [K04520]
BACE1 (129479708): beta-site APP-cleaving enzyme 1 (memapsin 2) [K04521; EC 3.4.23.46]
PSEN2 (129458425): presenilin 2 [K04522; EC 3.4.23.-]
APOE (129466996): apolipoprotein E [K04524]
INSR (129461218): insulin receptor [K04527; EC 2.7.10.1]
SNCA (129492125): (RefSeq) alpha-synuclein isoform X1 [K04528]
APBB1 (129484474): (RefSeq) amyloid beta precursor protein binding family B member 1 isoform X3 [K04529]
NAE1 (129493332): NEDD8-activating enzyme E1 regulatory subunit [K04532]
LRP1 (129465399): (RefSeq) prolow-density lipoprotein receptor-related protein 1 [K04550]
GRM5 (129484718): metabotropic glutamate receptor 5 [K04604]
GNAQ (129479294): guanine nucleotide-binding protein G(q) subunit alpha [K04634]
BID (129468118): BH3 interacting domain death agonist [K04726]
RELA (129469920): transcription factor p65 [K04735]
129478567: caspase 12 [K04741; EC 3.4.22.-]
CHRNA7 (129482543): nicotinic acetylcholine receptor alpha-7 [K04809]
129483539: voltage-dependent calcium channel L type alpha-1C [K04850]
CACNA1D (129479899): voltage-dependent calcium channel L type alpha-1D [K04851]
CACNA1F (129475606): voltage-dependent calcium channel L type alpha-1F [K04853]
CACNA1S (129458080): voltage-dependent calcium channel L type alpha-1S [K04857]
ITPR1 (129471345): inositol 1,4,5-triphosphate receptor type 1 [K04958]
ITPR2 (129483233): inositol 1,4,5-triphosphate receptor type 2 [K04959]
ITPR3 (129473782): inositol 1,4,5-triphosphate receptor type 3 [K04960]
RYR3 (129482573): ryanodine receptor 3 [K04963]
GRIN1 (129478636): glutamate receptor ionotropic, NMDA 1 [K05208]
GRIN2A (129462600): glutamate receptor ionotropic, NMDA 2A [K05209]
GRIN2B (129483325): glutamate receptor ionotropic, NMDA 2B [K05210]
GRIN2C (129463094): glutamate receptor ionotropic, NMDA 2C [K05211]
GRIN2D (129459268): glutamate receptor ionotropic, NMDA 2D [K05212]
IL6 (129479410): interleukin 6 [K05405]
CSF1 (134733799): macrophage colony-stimulating factor 1 [K05453]
ATP2A2 (129459542): P-type Ca2+ transporter type 2A [K05853; EC 7.2.2.10]
ATP2A3 (129470263): P-type Ca2+ transporter type 2A [K05853; EC 7.2.2.10]
ATP2A1 (129492877): P-type Ca2+ transporter type 2A [K05853; EC 7.2.2.10]
PLCB3 (129460108): (RefSeq) 1-phosphatidylinositol 4,5-bisphosphate phosphodiesterase beta-3 isoform X1 [K05858; EC 3.1.4.11]
PLCB1 (129474256): (RefSeq) 1-phosphatidylinositol 4,5-bisphosphate phosphodiesterase beta-1 isoform X1 [K05858; EC 3.1.4.11]
PLCB4 (129474865): (RefSeq) 1-phosphatidylinositol 4,5-bisphosphate phosphodiesterase beta-4 isoform X1 [K05858; EC 3.1.4.11]
PLCB2 (129482631): (RefSeq) 1-phosphatidylinositol 4,5-bisphosphate phosphodiesterase beta-2 isoform X1 [K05858; EC 3.1.4.11]
VDAC1 (129457841): voltage-dependent anion channel protein 1 [K05862]
129476183: voltage-dependent anion channel protein 1 [K05862]
SLC25A5 (129475678): solute carrier family 25 (mitochondrial adenine nucleotide translocator), member 4/5/6/31 [K05863]
SLC25A6 (129475922): solute carrier family 25 (mitochondrial adenine nucleotide translocator), member 4/5/6/31 [K05863]
SLC25A31 (129481051): solute carrier family 25 (mitochondrial adenine nucleotide translocator), member 4/5/6/31 [K05863]
SLC25A4 (129481323): solute carrier family 25 (mitochondrial adenine nucleotide translocator), member 4/5/6/31 [K05863]
PPID (129481185): peptidyl-prolyl isomerase D [K05864; EC 5.2.1.8]
ADAM17 (129468378): disintegrin and metalloproteinase domain-containing protein 17 [K06059; EC 3.4.24.86]
PSENEN (129459757): presenilin enhancer 2 [K06170]
NCSTN (134734444): nicastrin [K06171]
APH1B (129482420): gamma-secretase subunit APH-1 [K06172]
APH1A (134734267): gamma-secretase subunit APH-1 [K06172]
PPP3R1 (129462639): serine/threonine-protein phosphatase 2B regulatory subunit [K06268]
PPP3R2 (129479089): serine/threonine-protein phosphatase 2B regulatory subunit [K06268]
ADRM1 (129474297): 26S proteasome regulatory subunit N13 [K06691]
PSMD9 (129459787): 26S proteasome regulatory subunit N4 [K06693]
ADAM10 (129482472): disintegrin and metalloproteinase domain-containing protein 10 [K06704; EC 3.4.24.81]
IRS2 (129463687): insulin receptor substrate 2 [K07187]
MTOR (129472588): (RefSeq) serine\/threonine-protein kinase mTOR isoform X1 [K07203; EC 2.7.11.1]
IKBKB (129491548): inhibitor of nuclear factor kappa-B kinase subunit beta [K07209; EC 2.7.11.10]
IKBKG (129476172): inhibitor of nuclear factor kappa-B kinase subunit gamma [K07210]
129463914: tubulin alpha [K07374]
TUBA8 (129467795): tubulin alpha [K07374]
129471894: tubulin alpha [K07374]
129484758: tubulin alpha [K07374]
TUBA4A (129488464): tubulin alpha [K07374]
TUBA1C (129491113): tubulin alpha [K07374]
TUBA1B (129491115): tubulin alpha [K07374]
129491118: tubulin alpha [K07374]
TUBAL3 (129491682): tubulin alpha [K07374]
129458822: tubulin beta [K07375]
TUBB4A (129459221): tubulin beta [K07375]
TUBB6 (129460693): tubulin beta [K07375]
TUBB8B (129461976): tubulin beta [K07375]
TUBB8 (129469516): tubulin beta [K07375]
TUBB (129472918): tubulin beta [K07375]
129473180: tubulin beta [K07375]
129473297: tubulin beta [K07375]
129473756: tubulin beta [K07375]
TUBB2A (129473777): tubulin beta [K07375]
TUBB1 (129474124): tubulin beta [K07375]
129478605: tubulin beta [K07375]
TUBB4B (129478630): tubulin beta [K07375]
129480084: tubulin beta [K07375]
129480284: tubulin beta [K07375]
129480638: tubulin beta [K07375]
129484129: tubulin beta [K07375]
129488039: tubulin beta [K07375]
129488692: tubulin beta [K07375]
134733216: tubulin beta [K07375]
134735290: tubulin beta [K07375]
BACE2 (129483013): beta-site APP-cleaving enzyme 2 (memapsin 1) [K07747; EC 3.4.23.45]
KRAS (129483245): (RefSeq) GTPase KRas [K07827]
NRAS (134734188): (RefSeq) GTPase NRas [K07828]
NOX1 (129476429): (RefSeq) NADPH oxidase 1 isoform X1 [K08008]
ULK2 (129462818): (RefSeq) serine\/threonine-protein kinase ULK2 isoform X4 [K08269; EC 2.7.11.1]
ATG13 (129484168): (RefSeq) autophagy-related protein 13 isoform X1 [K08331]
PIK3R4 (129491320): (RefSeq) phosphoinositide 3-kinase regulatory subunit 4 [K08333; EC 2.7.11.1]
BECN2 (129458346): (RefSeq) beclin-2 [K08334]
BECN1 (129469382): (RefSeq) beclin-1 isoform X1 [K08334]
HSD17B10 (129476088): 3-hydroxyacyl-CoA dehydrogenase / 3-hydroxy-2-methylbutyryl-CoA dehydrogenase [K08683; EC 1.1.1.35, 1.1.1.178]
129457780: cytochrome c [K08738]
129464216: cytochrome c [K08738]
129473235: cytochrome c [K08738]
129476232: cytochrome c [K08738]
129479615: cytochrome c [K08738]
129484990: cytochrome c [K08738]
129487637: cytochrome c [K08738]
129488785: cytochrome c [K08738]
CYCS (129490137): cytochrome c [K08738]
129492210: cytochrome c [K08738]
ARAF (129476389): A-Raf proto-oncogene serine/threonine-protein kinase [K08845; EC 2.7.11.1]
ERN1 (129469369): serine/threonine-protein kinase/endoribonuclease IRE1 [K08852; EC 2.7.11.1, 3.1.26.-]
EIF2AK3 (129461704): eukaryotic translation initiation factor 2-alpha kinase 3 [K08860; EC 2.7.11.1]
CSNK1A1L (129464071): casein kinase 1, alpha [K08957; EC 2.7.11.1]
CSNK1A1 (129486185): casein kinase 1, alpha [K08957; EC 2.7.11.1]
CSNK1E (129467715): casein kinase 1, epsilon [K08960; EC 2.7.11.1]
XBP1 (129467572): (RefSeq) LOW QUALITY PROTEIN: X-box-binding protein 1 [K09027]
ATF6 (134734495): cyclic AMP-dependent transcription factor ATF-6 alpha [K09054]
PPIF (129480961): peptidyl-prolyl isomerase F (cyclophilin D) [K09565; EC 5.2.1.8]
KIF5A (129465816): (RefSeq) kinesin heavy chain isoform X2 [K10396; EC 5.6.1.3]
KIF5C (129472718): (RefSeq) kinesin heavy chain [K10396; EC 5.6.1.3]
KIF5B (129480787): (RefSeq) kinesin-1 heavy chain [K10396; EC 5.6.1.3]
KLC3 (129466986): kinesin light chain [K10407]
KLC2 (129472665): kinesin light chain [K10407]
KLC4 (129473022): kinesin light chain [K10407]
KLC1 (129487400): kinesin light chain [K10407]
129479473: 26S proteasome complex subunit SEM1 isoform X1 [K10881]
NDUFB11 (129475055): NADH dehydrogenase (ubiquinone) 1 beta subcomplex subunit 11 [K11351]
NDUFA13 (129459159): NADH dehydrogenase (ubiquinone) 1 alpha subcomplex subunit 13 [K11353]
CDK5R1 (129470457): (RefSeq) cyclin-dependent kinase 5 activator 1 isoform X1 [K11716]
PTGS2 (129458621): prostaglandin-endoperoxide synthase 2 [K11987; EC 1.14.99.1]
NOS1 (129459367): nitric-oxide synthase, brain [K13240; EC 1.14.13.39]
NOS2 (129470205): nitric-oxide synthase, inducible [K13241; EC 1.14.13.39]
SLC39A3 (129465906): solute carrier family 39 (zinc transporter), member 1/2/3 [K14709]
SLC39A2 (129487988): solute carrier family 39 (zinc transporter), member 1/2/3 [K14709]
SLC39A1 (134734349): solute carrier family 39 (zinc transporter), member 1/2/3 [K14709]
SLC39A4 (129485879): solute carrier family 39 (zinc transporter), member 4 [K14710]
SLC39A5 (129465672): solute carrier family 39 (zinc transporter), member 5 [K14711]
SLC39A6 (129458178): solute carrier family 39 (zinc transporter), member 6 [K14712]
SLC39A7 (129473009): solute carrier family 39 (zinc transporter), member 7 [K14713]
SLC39A8 (129492059): solute carrier family 39 (zinc transporter), member 8 [K14714]
SLC39A9 (129487735): solute carrier family 39 (zinc transporter), member 9 [K14715]
SLC39A10 (129488210): solute carrier family 39 (zinc transporter), member 10 [K14716]
SLC39A11 (129463217): solute carrier family 39 (zinc transporter), member 11 [K14717]
VDAC2 (129480988): voltage-dependent anion channel protein 2 [K15040]
129487453: voltage-dependent anion channel protein 3 [K15041]
VDAC3 (129491558): voltage-dependent anion channel protein 3 [K15041]
IRS1 (129488521): insulin receptor substrate 1 [K16172]
EIF2AK2 (129461573): eukaryotic translation initiation factor 2-alpha kinase 2 [K16195; EC 2.7.11.1]
IRS4 (129476056): insulin receptor substrate 4 [K17446]
RB1CC1 (129486470): (RefSeq) RB1-inducible coiled-coil protein 1 isoform X1 [K17589]
ATG14 (129487853): (RefSeq) beclin 1-associated autophagy-related key regulator [K17889]
ATG2A (129465325): (RefSeq) autophagy-related protein 2 homolog A isoform X1 [K17906]
ATG2B (129487470): (RefSeq) autophagy-related protein 2 homolog B isoform X1 [K17906]
WIPI1 (129463232): (RefSeq) WD repeat domain phosphoinositide-interacting protein 1 [K17908]
WIPI2 (129489518): (RefSeq) WD repeat domain phosphoinositide-interacting protein 2 isoform X1 [K17908]
AMBRA1 (129484165): (RefSeq) activating molecule in BECN1-regulated autophagy protein 1 isoform X1 [K17985]
AGER (129473801): receptor for advanced glycosylation end products [K19722]
ATG101 (129491045): (RefSeq) autophagy-related protein 101 [K19730]
RTN4 (129462877): (RefSeq) reticulon-4 isoform X1 [K20720]
RTN3 (129491833): (RefSeq) reticulon-3 isoform X1 [K20723]
MCU (129481029): calcium uniporter protein, mitochondrial [K20858]
NRBF2 (129480546): (RefSeq) nuclear receptor-binding factor 2 isoform X1 [K21246]
ULK1 (129459707): (RefSeq) serine\/threonine-protein kinase ULK1 isoform X1 [K21357; EC 2.7.11.1]
SLC11A2 (129491070): natural resistance-associated macrophage protein 2 [K21398]
CYBB (129475489): cytochrome b-245 heavy chain isoform X1 [K21421; EC 1.-.-.-]
NOX4 (129484720): NADPH oxidase 4 [K21423; EC 1.6.3.-]

Name of this pathway: Alzheimer disease - Symphalangus syndactylus (siamang)
KEGG pathway ssyn05010
